Protein homeostasis > ubiquitin-proteasome system > ubiquitin-fold protein conjugation > Cullin-based ubiquitylation complexes > CUL3-BTB E3 ubiquitin ligase complexes > BTB/POZ substrate adaptor activities > substrate adaptor (NCL/NCH)
Durio zibethinus, MapMan bin assignment (PLAZA 5.0)

Identifier: 19.2.2.8.2.2.9
Parent bin: Protein homeostasis > ubiquitin-proteasome system > ubiquitin-fold protein conjugation > Cullin-based ubiquitylation complexes > CUL3-BTB E3 ubiquitin ligase complexes > BTB/POZ substrate adaptor activities

Genes assigned to this bin (1):
- Duzib147G1470
